MapMan bin: Coenzyme metabolism > thiamine pyrophosphate biosynthesis > hydroxymethylpyrimidine diphosphate biosynthesis > thiamine monophosphate phosphatase (Th2)
Species: Vaccinium macrocarpon
Database: MapMan bin assignment (PLAZA 5.0)
Identifier: 7.2.1.3
Parent bin: Coenzyme metabolism > thiamine pyrophosphate biosynthesis > hydroxymethylpyrimidine diphosphate biosynthesis

Genes assigned to this bin (2):
- vmacro02711
- vmacro19980
